Biosynthesis of various plant secondary metabolites - Methylomonas sp. LW13
KEGG pathway metl00999
Organism: Methylomonas sp. LW13 (Prokaryotes > Bacteria > other Gammaproteobacteria > Methylomonas)
Genes are placed on KEGG's reference pathway by orthology. The organism may not use every step.
Class: Metabolism > Biosynthesis of other secondary metabolites

Reactions:
- L-Methionine => S-Adenosyl-L-methionine. Orthophosphate + Diphosphate + S-Adenosyl-L-methionine <=> ATP + L-Methionine + H2O (R00177, EC 2.5.1.6). Catalysed by S-adenosylmethionine synthetase: U737_21815.
- cis-beta-D-Glucosyl-2-hydroxycinnamate => cis-2-Hydroxycinnamate. cis-beta-D-Glucosyl-2-hydroxycinnamate + H2O <=> cis-2-Hydroxycinnamate + D-Glucose (R04998, EC 3.2.1.21). Catalysed by beta-glucosidase: U737_09445.
- 3-Dehydroshikimate => 3,5-Dehydroshikimate. 3-Dehydroshikimate + NADP+ <=> 3,5-Dehydroshikimate + NADPH + H+ (R12885, EC 1.1.1.25). Catalysed by shikimate dehydrogenase: U737_22255.
